Organism: Veillonella atypica ACS-049-V-Sch6
Category: Metabolite Pathway / Metabolic
Propagated by homology from SMP0001902

## Description
GTP, produced in the nucleotide de novo biosyntheis pathway, interacts with a water molecule through a GTP cyclohydrolase resulting in a formate, hydrogen ion and a 7,8-dihydroneopterin 3'-triphosphate. The latter compound interacts with a water molecule through a dihydroneopterin triphosphate pyrophosphohydrolase resulting in the release of a pyrophosphate, a hydrogen ion and a 7,8-dihydroneopterin 3'-phosphate. The latter compound interacts with water spontaneously resulting in the release of a phosphate and a 7,8 dihydroneopterin. The latter compound interacts with a dihydroneopterin aldolase resulting in the release of a glycolaldehyde and a 6-hydroxymethyl-7,8-dihydropterin. This compound then is then diphosphorylated by reacting with a ATP driven 6-hydroxymethyl-7,8-dihydropterin pyrophosphokinase resulting in the release of a hydrogen ion, an AMP and 6-hydroxymethyl-7,8-dihydropterin diphosphate. GTP interacts with a cyclic pyranopterin monophosphate synthase resulting in the release of a diphosphate and a cyclic pyranopterin phosphate. The latter compound interacts with a thiocarboxylated small subunit of molybdopterin synthase (a protein) and a water molecule through a molybdopterin synthase resulting in the release of 4 hydrogen ions, 2 small subunits of molybdopterin synthase and a molybdopterin. The molybdopterin interacts with an ATP and a hydrogen ion through a molybdopterin adenylyltransferase resulting in the release of a diphosphate and a molybdopterin adenine dinucleotide. The latter compound is then metabolized by a hydrogen ion and a molybdate through a molybdopterin molybdenumtransferase resulting in the release of an AMP, a water molecule and a molybdopterin cofactor. The molybdopterin cofactor can procede to the guanylyl molybdenum cofactor biosynthesis pathway or it can be metabolized into a cytidylyl molybdenum cofactor by interacting with a CTP and a hydrogen ion through a molybdenym cofactor cytidylyltransferase resulting in the release of a pyrophosphate and a cytidyllyl molybdenum cofactor

## Proteins
GTP cyclohydrolase 1; Molybdenum cofactor biosynthesis protein A; Cob(I)yrinic acid a,c-diamide adenosyltransferase; Molybdenum cofactor biosynthesis protein B; Molybdopterin molybdenumtransferase

## Genes in the diagram
folE, HMPREF9321_1131, csm2, folK, moaA, cobO, HMPREF9321_0008, moaB, HMPREF9321_1162, HMPREF9321_0286

## Compounds and other labels in the diagram
(2-amino-4-hydroxy-7,8-dihydropteridin-6-yl)methyl diphosphate; 6-hydroxymethyl-7,8-dihydropterin; 7,8-Dihydroneopterin; 7,8-dihydroneopterin 3'-phosphate; 7,8-dihydroneopterin 3'-triphosphate; 8-Oxo-dGTP; Adenosine monophosphate; Adenosine triphosphate; Adenylyl-molybdopterin; Cyclic pyranopterin monophosphate; Cytidine triphosphate; Cytidylyl molybdenum cofactor; Formic acid; Glycolaldehyde; Guanosine triphosphate; Hydrogen Ion; Magnesium; Molybdate; molybdenum cofactor; Molybdopterin; Phosphate; Protein; Pyrophosphate; thiocarboxylated small subunit of molybdopterin synthase; Water

## Reactions among these elements
1. Adenylyl-molybdopterin + Hydrogen Ion + Molybdate => Adenosine monophosphate + Water + molybdenum cofactor; enzyme: molybdopterin molybdenumtransferase

Pathway: GTP Degradation and Molybdenum Cofactor Biosynthesis (SMP0457537)